Coenzyme A biosynthesis in Nocardioides baekrokdamisoli

Class: Cofactor biosynthesis. Proteins placed by automatic annotation (unreviewed entries).

Sub-pathway: CoA from (R)-pantothenate
Step 1 of 5: pantothenate kinase (EC 2.7.1.33). Genes: coaA (Back2_11270, A0A3G9ICZ8), coaX (Back2_20850, A0A3G9J2I8)
  (R)-pantothenate + ATP = (R)-4'-phosphopantothenate + ADP + H(+) [RHEA:16373]
Step 3 of 5: phosphopantothenoylcysteine decarboxylase (EC 4.1.1.36); phosphopantothenate--cysteine ligase (CTP) (EC 6.3.2.5). Genes: coaBC (Back2_05680, A0A3G9IRM7)
  N-[(R)-4-phosphopantothenoyl]-L-cysteine + H(+) = (R)-4'-phosphopantetheine + CO2 [RHEA:16793]
  (R)-4'-phosphopantothenate + L-cysteine + CTP = N-[(R)-4-phosphopantothenoyl]-L-cysteine + CMP + diphosphate + H(+) [RHEA:19397]
Step 4 of 5: pantetheine-phosphate adenylyltransferase (EC 2.7.7.3). Genes: coaD (Back2_24770, A0A3G9IGK9)
  (R)-4'-phosphopantetheine + ATP + H(+) = 3'-dephospho-CoA + diphosphate [RHEA:19801]
Step 5 of 5: dephospho-CoA kinase (EC 2.7.1.24). Genes: coaE (Back2_05250, A0A3G9IY59)
  3'-dephospho-CoA + ATP = ADP + CoA + H(+) [RHEA:18245]
